# One carbon pool by folate - Streptococcus australis
KEGG pathway saup00670
Organism: Streptococcus australis (Prokaryotes > Bacteria > Bacilli > Streptococcus)
The steps and any description are KEGG's general ones. This genome's genes are matched to them by orthology.
Class: Metabolism > Metabolism of cofactors and vitamins

[C1-unit interconversion, prokaryotes (module M00140, complete in this genome)]
1. Tetrahydrofolate <=> 5,10-Methylenetetrahydrofolate. 5,10-Methylenetetrahydrofolate + Glycine + H2O <=> Tetrahydrofolate + L-Serine (R00945, EC 2.1.2.1). Catalysed by glycine hydroxymethyltransferase: glyA (NCTC3168_01676).
2. 5,10-Methylenetetrahydrofolate <=> 5,10-Methenyltetrahydrofolate. 5,10-Methylenetetrahydrofolate + NADP+ <=> 5,10-Methenyltetrahydrofolate + NADPH (R01220, EC 1.5.1.5). Catalysed by methylenetetrahydrofolate dehydrogenase (NADP+) / methenyltetrahydrofolate cyclohydrolase: folD (NCTC3168_00172).
3. 5,10-Methenyltetrahydrofolate <=> 10-Formyltetrahydrofolate. 5,10-Methenyltetrahydrofolate + H2O <=> 10-Formyltetrahydrofolate + H+ (R01655, EC 3.5.4.9). Catalysed by methylenetetrahydrofolate dehydrogenase (NADP+) / methenyltetrahydrofolate cyclohydrolase: folD; methenyltetrahydrofolate cyclohydrolase: fchA (NCTC3168_01109).
4. 10-Formyltetrahydrofolate <=> Tetrahydrofolate. Tetrahydrofolate + Formate + ATP <=> ADP + Orthophosphate + 10-Formyltetrahydrofolate (R00943, EC 6.3.4.3). Catalysed by formate--tetrahydrofolate ligase: fhs2 (NCTC3168_01108), fhs1 (NCTC3168_01739).

[Further reactions]
- 5,10-Methylenetetrahydrofolate <=> Dihydrofolate. dUMP + 5,10-Methylenetetrahydrofolate <=> Dihydrofolate + dTMP (R02101, EC 2.1.1.45). Catalysed by thymidylate synthase: thyA (NCTC3168_01629).
- Dihydrofolate <=> Tetrahydrofolate. Tetrahydrofolate + NAD+ <=> Dihydrofolate + NADH + H+ (R00936, EC 1.5.1.3). Catalysed by dihydrofolate reductase: dfrA (NCTC3168_01631).
- Dihydrofolate <=> Tetrahydrofolate. Tetrahydrofolate + NADP+ <=> Dihydrofolate + NADPH + H+ (R00939, EC 1.5.1.3). Catalysed by dihydrofolate reductase: dfrA.
- 5,10-Methylenetetrahydrofolate => 5-Methyltetrahydrofolate. 5-Methyltetrahydrofolate + NAD+ <=> 5,10-Methylenetetrahydrofolate + NADH + H+ (R07168, EC 1.5.1.54). Catalysed by methylenetetrahydrofolate reductase (NADH): metF (NCTC3168_01102).
- Folinic acid => 5,10-Methenyltetrahydrofolate. ATP + Folinic acid + H+ <=> ADP + Orthophosphate + 5,10-Methenyltetrahydrofolate (R02301, EC 6.3.3.2). Catalysed by glutamate formiminotransferase / 5-formyltetrahydrofolate cyclo-ligase: ftcD (NCTC3168_01110); 5-formyltetrahydrofolate cyclo-ligase: yqgN (NCTC3168_00913).
- 5-Formiminotetrahydrofolate <=> Tetrahydrofolate. 5-Formiminotetrahydrofolate + L-Glutamate <=> Tetrahydrofolate + N-Formimino-L-glutamate (R02287, EC 2.1.2.5). Catalysed by glutamate formiminotransferase / 5-formyltetrahydrofolate cyclo-ligase: ftcD.
- 5,10-Methenyltetrahydrofolate => Tetrahydrofolate. 5'-Phosphoribosylglycinamide + 5,10-Methenyltetrahydrofolate + H2O <=> 5'-Phosphoribosyl-N-formylglycinamide + Tetrahydrofolate (R04326, EC 2.1.2.2). Catalysed by phosphoribosylglycinamide formyltransferase 1: purN (NCTC3168_00722).
- Folinic acid => Tetrahydrofolate. Folinic acid + L-Glutamate <=> Tetrahydrofolate + N-Formyl-L-glutamate (R03189, EC 2.1.2.5). Catalysed by glutamate formiminotransferase / 5-formyltetrahydrofolate cyclo-ligase: ftcD.
- 10-Formyltetrahydrofolate => Tetrahydrofolate. L-Methionyl-tRNA + 10-Formyltetrahydrofolate <=> Tetrahydrofolate + N-Formylmethionyl-tRNA (R03940, EC 2.1.2.9). Catalysed by methionyl-tRNA formyltransferase: fmt (NCTC3168_00258).
- 10-Formyltetrahydrofolate <=> Tetrahydrofolate. 10-Formyltetrahydrofolate + 5'-Phosphoribosylglycinamide <=> Tetrahydrofolate + 5'-Phosphoribosyl-N-formylglycinamide (R04325, EC 2.1.2.2). Catalysed by phosphoribosylglycinamide formyltransferase 1: purN.
- 10-Formyltetrahydrofolate <=> Tetrahydrofolate. 10-Formyltetrahydrofolate + 1-(5'-Phosphoribosyl)-5-amino-4-imidazolecarboxamide <=> Tetrahydrofolate + 1-(5'-Phosphoribosyl)-5-formamido-4-imidazolecarboxamide (R04560, EC 2.1.2.3). Catalysed by phosphoribosylaminoimidazolecarboxamide formyltransferase / IMP cyclohydrolase: purH (NCTC3168_00720).
- Folate => Tetrahydrofolate. Tetrahydrofolate + 2 NAD+ <=> Folate + 2 NADH + 2 H+ (R00937, EC 1.5.1.3). Catalysed by dihydrofolate reductase: dfrA.
- Folate => Tetrahydrofolate. Tetrahydrofolate + 2 NADP+ <=> Folate + 2 NADPH + 2 H+ (R00940, EC 1.5.1.3). Catalysed by dihydrofolate reductase: dfrA.
- Folate <=> Dihydrofolate. Dihydrofolate + NAD+ <=> Folate + NADH + H+ (R02235, EC 1.5.1.3). Catalysed by dihydrofolate reductase: dfrA.
- Folate <=> Dihydrofolate. Dihydrofolate + NADP+ <=> Folate + NADPH + H+ (R02236, EC 1.5.1.3). Catalysed by dihydrofolate reductase: dfrA.

[Modules complete in this genome]
- C1-unit interconversion, prokaryotes (M00140)
